Penicillin and cephalosporin biosynthesis - Pseudoalteromonas phenolica
KEGG pathway pphe00311
Organism: Pseudoalteromonas phenolica (Prokaryotes > Bacteria > other Gammaproteobacteria > Pseudoalteromonas)
Derived from the reference map by orthology, which does not show that the pathway is active here.
Class: Metabolism > Biosynthesis of other secondary metabolites

Penicillins (Penams) and cephalosporins (cephems) are beta-lactam antibiotics containing 6-aminopenicillanate (6-APA) and 7-aminocephalosporanate (7-ACA) nuclei, respectively. 6-APA and 7-ACA are key intermediates for a variety of semisynthetic penicillin and cephalosporin derivatives. Penicillins are produced only by fungi, while cephalosporins (including cephamycins) are produced by fungi and bacteria. Both antibiotics are synthesized from L-2-aminoadipate, L-cysteine and L-valine through a common pathway. It starts with the condensation of these three amino acids by the non-ribosomal peptide synthetase to form the tripeptide delta-(L-2-aminoadipyl)-L-cysteinyl-D-valine (ACV). The linear ACV tripeptide is then converted to bicyclic isopenicillin N by isopenicillin N synthase, in which the beta-lactam ring is formed. Isopenicillin N is the branch point of penicillin and cephalosporin pathways.

Reactions:
- Penicillin => 6-Aminopenicillanate. Penicillin + H2O <=> Carboxylate + 6-Aminopenicillanate (R02170, EC 3.5.1.11). Catalysed by penicillin G amidase: PP2015_44.
- Penicillin => Penicilloic acid. Penicillin + H2O <=> Penicilloic acid (R06363, EC 3.5.2.6). Catalysed by beta-lactamase class A: PP2015_3970.
